Metabolism of cofactors

Organism: Sus scrofa
Source: Reactome R-SSC-8978934; GO: metabolic process (GO:0008152)

Inferred computationally, by protein orthology, from the curated human pathway; names of forms and residue numbers follow that pathway's proteins.

Parent pathway: Metabolism of vitamins and cofactors
Sub-pathways:
- Ubiquinol biosynthesis
- Tetrahydrobiopterin (BH4) synthesis, recycling, salvage and regulation
- NADPH regeneration

References, PMID: 6383192

Genes (sub-pathways included) (19): ACO1, COQ2, COQ3, COQ4, COQ5, COQ6, COQ7, COQ8A, COQ8B, COQ9, GCH1, HPDL, IDH1, PDSS1, PDSS2, PRKG2, PTS, SPR, STARD7